5,6,7,8-tetrahydromethanopterin biosynthesis in Haloquadratum walsbyi DSM 16790

Class: Cofactor biosynthesis. Proteins placed by automatic annotation (unreviewed entries).

Member: beta-ribofuranosylphenol 5'-phosphate synthase (EC 2.4.2.54). Genes: HQ_3191A (Q18FG7)
  5-phospho-alpha-D-ribose 1-diphosphate + 4-hydroxybenzoate + H(+) = 4-(beta-D-ribofuranosyl)phenol 5'-phosphate + CO2 + diphosphate [RHEA:48556]
